Clusters of the STRING functional association network
Organism: Arachis hypogaea

Transposase-like protein DAYSLEEPER, and hAT-like transposase, RNase-H fold: Ahy_B04g072757, Ahy_A10g050636, Ahy_A09g046344, Ahy_A06g030325, Ahy_A04g019074
Mixed, incl. PRC1 complex, and hAT-like transposase, RNase-H fold: Ahy_B09g095714, Ahy_B05g075786, Ahy_B04g070952, Ahy_B04g070984, Ahy_B03g064564, Ahy_B01g055283
DDE transposase sub-family: Ahy_B10g103334, Ahy_B04g072887, Ahy_B01g054956, Ahy_A08g038728, Ahy_A01g001295
Transposase-like protein DAYSLEEPER, and BED zinc finger: A0A444WS69, Ahy_B10g100780, Ahy_B10g102007, Ahy_B10g102899, Ahy_B09g096270, Ahy_B07g086820, Ahy_B06g081653, Ahy_B05g078151, Ahy_B04g072758, Ahy_B03g064550, Ahy_B01g051509, Ahy_A10g048215, Ahy_A10g048547, Ahy_A09g045090, Ahy_A09g045169, Ahy_A07g031380, Ahy_A07g032047, Ahy_A07g032802, Ahy_A07g037094, Ahy_A05g025450, Ahy_A03g012721, Ahy_A01g002531, Ahy_A01g004135
Heat shock transcription factor family, and RNA polymerase Rpb6: A0A444WVQ9, Ahy_B08g092868, Ahy_B06g084395, Ahy_B06g085807, Ahy_B03g067586, Ahy_B01g051655, Ahy_B01g052597, Ahy_A08g038739
Mixed, incl. Transposase-like protein DAYSLEEPER, and Aspartyl protease: A0A444WS69, Ahy_B10g100780, Ahy_B10g102007, Ahy_B10g102899, Ahy_B07g086820, Ahy_B06g081653, Ahy_B05g078151, Ahy_B04g072758, Ahy_A09g045090, Ahy_A09g045169, Ahy_A07g031380, Ahy_A03g012721, Ahy_A01g002531
Transposase-like protein DAYSLEEPER, and BED zinc finger: Ahy_B10g100780, Ahy_B10g102007, Ahy_B07g086820, Ahy_A09g045090, Ahy_A09g045169
Mixed, incl. Aspartyl protease, and Transposase-like protein DAYSLEEPER: A0A444WS69, Ahy_B10g102899, Ahy_B06g081653, Ahy_A07g031380, Ahy_A03g012721
Transposase-like protein DAYSLEEPER, and BED zinc finger: Ahy_B09g096270, Ahy_B03g064550, Ahy_B01g051509, Ahy_A10g048547, Ahy_A01g004135
Reverse transcriptase (RNA-dependent DNA polymerase): A0A444WSB0, A0A444WV27, Ahy_B10g100906, Ahy_B10g102030, Ahy_B10g103413, Ahy_B10g105382, Ahy_B10g105534, Ahy_B10g106568, Ahy_B09g095863, Ahy_B09g095868, Ahy_B09g097162, Ahy_B09g098765, Ahy_B09g100091, Ahy_B08g089596, Ahy_B08g091077, Ahy_B08g093396, Ahy_B07g086694, Ahy_B07g087459, Ahy_B06g084164, Ahy_B05g077809, Ahy_B05g078479, Ahy_B04g069901, Ahy_B04g071488, Ahy_B04g073344, Ahy_B03g065146, Ahy_B03g065235, Ahy_B03g066399, Ahy_B03g066822, Ahy_B03g067990, Ahy_B02g060672, Ahy_B02g061094, Ahy_B02g061367, Ahy_B01g051758, Ahy_A10g047698, Ahy_A10g047724, Ahy_A10g049885, Ahy_A09g045127, Ahy_A08g038396, Ahy_A07g032116, Ahy_A07g032473, Ahy_A07g033609, Ahy_A07g036139, Ahy_A07g036393, Ahy_A06g026507, Ahy_A06g026934, Ahy_A06g028171, Ahy_A06g030604, Ahy_A05g023007, Ahy_A03g015189, Ahy_A02g004973, Ahy_A02g006385, Ahy_A02g008010, Ahy_A02g008675
Reverse transcriptase (RNA-dependent DNA polymerase): A0A444WSB0, A0A444WV27, Ahy_B10g100906, Ahy_B10g102030, Ahy_B10g103413, Ahy_B10g105382, Ahy_B10g105534, Ahy_B10g106568, Ahy_B09g095863, Ahy_B09g095868, Ahy_B09g097162, Ahy_B09g098765, Ahy_B09g100091, Ahy_B08g089596, Ahy_B08g091077, Ahy_B08g093396, Ahy_B07g086694, Ahy_B07g087459, Ahy_B06g084164, Ahy_B05g077809, Ahy_B05g078479, Ahy_B04g069901, Ahy_B04g071488, Ahy_B04g073344, Ahy_B03g065146, Ahy_B03g065235, Ahy_B03g066822, Ahy_B03g067990, Ahy_B02g060672, Ahy_B02g061094, Ahy_B02g061367, Ahy_B01g051758, Ahy_A10g047724, Ahy_A10g049885, Ahy_A09g045127, Ahy_A08g038396, Ahy_A07g032116, Ahy_A07g036139, Ahy_A07g036393, Ahy_A06g026507, Ahy_A06g026934, Ahy_A06g030604, Ahy_A05g023007, Ahy_A03g015189, Ahy_A02g006385, Ahy_A02g008010, Ahy_A02g008675
Reverse transcriptase domain: Ahy_B10g100906, Ahy_B10g102030, Ahy_B10g103413, Ahy_B10g105382, Ahy_B10g105534, Ahy_B10g106568, Ahy_B09g095863, Ahy_B09g095868, Ahy_B09g097162, Ahy_B09g100091, Ahy_B08g089596, Ahy_B08g091077, Ahy_B08g093396, Ahy_B07g086694, Ahy_B07g087459, Ahy_B06g084164, Ahy_B05g077809, Ahy_B05g078479, Ahy_B04g069901, Ahy_B04g071488, Ahy_B04g073344, Ahy_B03g065146, Ahy_B03g065235, Ahy_B03g066822, Ahy_B03g067990, Ahy_B02g060672, Ahy_B02g061094, Ahy_B01g051758, Ahy_A10g047724, Ahy_A10g049885, Ahy_A09g045127, Ahy_A08g038396, Ahy_A07g032116, Ahy_A07g036139, Ahy_A07g036393, Ahy_A06g026507, Ahy_A06g026934, Ahy_A06g030604, Ahy_A05g023007, Ahy_A03g015189, Ahy_A02g008010, Ahy_A02g008675
Reverse transcriptase domain: Ahy_B10g100906, Ahy_B10g102030, Ahy_B10g103413, Ahy_B10g105382, Ahy_B10g105534, Ahy_B10g106568, Ahy_B09g095863, Ahy_B09g095868, Ahy_B09g097162, Ahy_B09g100091, Ahy_B08g089596, Ahy_B08g091077, Ahy_B08g093396, Ahy_B07g086694, Ahy_B07g087459, Ahy_B06g084164, Ahy_B05g077809, Ahy_B05g078479, Ahy_B04g069901, Ahy_B04g071488, Ahy_B04g073344, Ahy_B03g065146, Ahy_B03g065235, Ahy_B03g066822, Ahy_B03g067990, Ahy_B02g060672, Ahy_B02g061094, Ahy_A10g047724, Ahy_A10g049885, Ahy_A09g045127, Ahy_A07g036139, Ahy_A06g026507, Ahy_A06g026934, Ahy_A06g030604, Ahy_A02g008010, Ahy_A02g008675
Reverse transcriptase domain: Ahy_B10g100906, Ahy_B10g102030, Ahy_B10g103413, Ahy_B10g105382, Ahy_B10g105534, Ahy_B10g106568, Ahy_B09g095863, Ahy_B09g097162, Ahy_B09g100091, Ahy_B08g089596, Ahy_B08g093396, Ahy_B07g087459, Ahy_B06g084164, Ahy_B05g077809, Ahy_B05g078479, Ahy_B04g069901, Ahy_B04g071488, Ahy_B04g073344, Ahy_B03g065146, Ahy_B03g066822, Ahy_B03g067990, Ahy_B02g060672, Ahy_A10g047724, Ahy_A10g049885, Ahy_A09g045127, Ahy_A07g036139, Ahy_A06g026934, Ahy_A06g030604, Ahy_A02g008010, Ahy_A02g008675
Reverse transcriptase, RNase H-like domain, and Reverse transcriptase domain: Ahy_B10g100906, Ahy_B10g102030, Ahy_B10g103413, Ahy_B10g105382, Ahy_B10g106568, Ahy_B09g095863, Ahy_B09g097162, Ahy_B09g100091, Ahy_B08g089596, Ahy_B08g093396, Ahy_B07g087459, Ahy_B05g078479, Ahy_B04g069901, Ahy_B04g071488, Ahy_B04g073344, Ahy_B03g065146, Ahy_B03g066822, Ahy_B03g067990, Ahy_B02g060672, Ahy_A10g047724, Ahy_A10g049885, Ahy_A07g036139, Ahy_A06g026934, Ahy_A02g008010
Reverse transcriptase domain: Ahy_B10g100906, Ahy_B10g102030, Ahy_B10g103413, Ahy_B10g106568, Ahy_B09g095863, Ahy_B09g097162, Ahy_B09g100091, Ahy_B08g089596, Ahy_B08g093396, Ahy_B07g087459, Ahy_B04g069901, Ahy_B04g071488, Ahy_B04g073344, Ahy_B03g065146, Ahy_B03g066822, Ahy_B03g067990, Ahy_B02g060672, Ahy_A10g047724, Ahy_A07g036139
Reverse transcriptase/Diguanylate cyclase domain, and Reverse transcriptase, RNase H-like domain: Ahy_B10g100906, Ahy_B09g095863, Ahy_B09g097162, Ahy_B04g069901, Ahy_B04g073344, Ahy_B03g065146, Ahy_B03g066822, Ahy_B03g067990, Ahy_A10g047724, Ahy_A07g036139
Reverse transcriptase, RNase H-like domain, and Reverse transcriptase domain: Ahy_B09g097162, Ahy_B04g069901, Ahy_B03g065146, Ahy_B03g066822, Ahy_A07g036139
Reverse transcriptase, RNase H-like domain, and Reverse transcriptase/Diguanylate cyclase domain: Ahy_B10g100906, Ahy_B09g095863, Ahy_B04g073344, Ahy_B03g067990, Ahy_A10g047724
Reverse transcriptase, RNase H-like domain, and Reverse transcriptase domain: Ahy_B10g102030, Ahy_B10g103413, Ahy_B10g106568, Ahy_B08g089596, Ahy_B04g071488, Ahy_B02g060672
Mixed, incl. Gag-polyprotein putative aspartyl protease, and Reverse transcriptase, RNase H-like domain: Ahy_B10g105382, Ahy_B05g078479, Ahy_A10g049885, Ahy_A06g026934, Ahy_A02g008010
Mixed, incl. Gag-polyprotein putative aspartyl protease, and Reverse transcriptase, RNase H-like domain: Ahy_B09g095868, Ahy_B08g091077, Ahy_B07g086694, Ahy_B03g065235, Ahy_B02g061094, Ahy_A06g026507
Mixed, incl. DDE transposase sub-family, and RNA repair: Ahy_B09g095658, Ahy_B09g096092, Ahy_B09g099594, Ahy_B06g079949, Ahy_B05g078015, Ahy_B04g070352, Ahy_B03g067934, Ahy_B03g068421, Ahy_B03g068479, Ahy_B01g054209, Ahy_A10g049453, Ahy_A09g041830, Ahy_A09g044255, Ahy_A09g045759, Ahy_A08g038164, Ahy_A06g026460, Ahy_A05g025565, Ahy_A03g016440, Ahy_A03g016778, Ahy_A02g006070
DDE transposase sub-family, and Calcium-binding EGF-like domain: Ahy_B09g095658, Ahy_B09g099594, Ahy_B06g079949, Ahy_B05g078015, Ahy_B03g067934, Ahy_B03g068421, Ahy_B01g054209, Ahy_A09g041830, Ahy_A09g045759, Ahy_A08g038164, Ahy_A06g026460, Ahy_A03g016440
PRC1 complex, and DDE transposase sub-family: Ahy_B09g095658, Ahy_B06g079949, Ahy_A09g045759, Ahy_A06g026460, Ahy_A03g016440
DDE transposase sub-family: Ahy_B09g099594, Ahy_B05g078015, Ahy_B03g068421, Ahy_B01g054209, Ahy_A09g041830
Mixed, incl. Leucine Rich Repeat, and PPM-type phosphatase, divalent cation binding: Ahy_B09g096092, Ahy_A10g049453, Ahy_A09g044255, Ahy_A05g025565, Ahy_A02g006070
B-Box-type zinc finger, and Calcium ion binding: A0A444WR92, Ahy_B10g102078, Ahy_B08g092041, Ahy_B08g092866, Ahy_B08g093718, Ahy_B08g093717, Ahy_A08g039044, Ahy_B07g088058, Ahy_B06g080368, Ahy_B05g079240, Ahy_B05g079397, Ahy_B03g067085, Ahy_B03g068035, Ahy_B03g068231, Ahy_A10g047628, Ahy_A09g045098, Ahy_A08g039651, Ahy_A08g039691, Ahy_A08g040162, Ahy_A07g037096, Ahy_A06g026269, Ahy_A04g019370, Ahy_A04g020377, Ahy_A03g014259, Ahy_A03g015532, Ahy_A03g016353, Ahy_A01g002306, Ahy_A01g003381
B-Box-type zinc finger, and Calcium ion binding: A0A444WR92, Ahy_B10g102078, Ahy_B08g092041, Ahy_B08g092866, Ahy_B08g093718, Ahy_B08g093717, Ahy_A08g039044, Ahy_B06g080368, Ahy_B05g079240, Ahy_B05g079397, Ahy_B03g067085, Ahy_B03g068035, Ahy_B03g068231, Ahy_A10g047628, Ahy_A09g045098, Ahy_A08g039651, Ahy_A08g039691, Ahy_A08g040162, Ahy_A07g037096, Ahy_A06g026269, Ahy_A03g014259, Ahy_A03g015532, Ahy_A03g016353
B-Box-type zinc finger: A0A444WR92, Ahy_B08g092041, Ahy_B08g092866, Ahy_B08g093718, Ahy_B08g093717, Ahy_A08g039044, Ahy_B06g080368, Ahy_B05g079240, Ahy_B03g067085, Ahy_B03g068035, Ahy_B03g068231, Ahy_A08g039651, Ahy_A08g039691, Ahy_A08g040162, Ahy_A07g037096, Ahy_A06g026269, Ahy_A03g015532, Ahy_A03g016353
B-Box-type zinc finger: A0A444WR92, Ahy_B08g092041, Ahy_B08g092866, Ahy_B08g093718, Ahy_A08g039044, Ahy_B05g079240, Ahy_B03g067085, Ahy_B03g068231, Ahy_A08g039651, Ahy_A08g039691, Ahy_A08g040162, Ahy_A07g037096, Ahy_A06g026269
B-Box-type zinc finger: Ahy_B08g092041, Ahy_B08g092866, Ahy_B03g067085, Ahy_B03g068231, Ahy_A08g039691, Ahy_A07g037096, Ahy_A06g026269
Mixed, incl. Detection of visible light, and PAC motif: A0A444WT39, Ahy_B07g086172, Ahy_B05g079556, Ahy_B03g063689, Ahy_B01g051429, Ahy_A03g013069
Mixed, incl. FCERI mediated MAPK activation, and Protein MAINTENANCE OF MERISTEMS-like: A0A444WQ87, Ahy_B10g100292, Ahy_B10g106399, Ahy_B09g095095, Ahy_B09g095094, Ahy_B09g096011, Ahy_B09g097648, Ahy_B09g099080, Ahy_B08g091349, Ahy_B08g092321, Ahy_B08g093878, Ahy_B06g080505, Ahy_B06g080684, Ahy_B06g080767, Ahy_B06g082844, Ahy_B06g084837, Ahy_B06g085114, Ahy_B05g074050, Ahy_B05g075086, Ahy_B05g075202, Ahy_B05g079124, Ahy_B05g079487, Ahy_B04g073368, Ahy_B04g073667, Ahy_B03g064529, Ahy_B03g066663, Ahy_B03g067739, Ahy_B02g060012, Ahy_B01g052581, Ahy_B01g053950, Ahy_B01g053977, Ahy_B01g056757, Ahy_B01g057104, Ahy_A09g041389, Ahy_A08g037621, Ahy_A08g040608, Ahy_A07g031744, Ahy_A07g031750, Ahy_A06g028160, Ahy_A06g028728, Ahy_A05g024328, Ahy_A05g024941, Ahy_A04g017883, Ahy_A04g020293, Ahy_A03g010852, Ahy_A03g014366, Ahy_A03g016872, Ahy_A02g007379, Ahy_A02g009005, Ahy_A02g009749, Ahy_A01g004530
Mostly uncharacterized, incl. Pathogenesis-related protein Bet v I family, and Polyketide cyclase / dehydrase and lipid transport: Ahy_B10g106399, Ahy_B09g095095, Ahy_B09g095094, Ahy_B09g097648, Ahy_B09g099080, Ahy_B08g092321, Ahy_B06g080684, Ahy_B05g074050, Ahy_B05g075202, Ahy_B04g073667, Ahy_B03g064529, Ahy_B03g067739, Ahy_B01g053950, Ahy_B01g053977, Ahy_B01g056757, Ahy_A07g031744, Ahy_A07g031750, Ahy_A06g028160, Ahy_A06g028728, Ahy_A05g024941, Ahy_A04g020293, Ahy_A02g007379, Ahy_A02g009005, Ahy_A02g009749
Mostly uncharacterized, incl. Pathogenesis-related protein Bet v I family, and Polyketide cyclase / dehydrase and lipid transport: Ahy_B10g106399, Ahy_B09g095095, Ahy_B09g095094, Ahy_B09g097648, Ahy_B08g092321, Ahy_B05g074050, Ahy_B03g064529, Ahy_B03g067739, Ahy_B01g053977, Ahy_A07g031744, Ahy_A07g031750, Ahy_A06g028160, Ahy_A06g028728, Ahy_A04g020293, Ahy_A02g007379, Ahy_A02g009005, Ahy_A02g009749
Mostly uncharacterized, incl. Polyketide cyclase / dehydrase and lipid transport, and Protein kinase inhibitor activity: Ahy_B10g106399, Ahy_B09g095095, Ahy_B09g095094, Ahy_B09g097648, Ahy_B05g074050, Ahy_B03g064529, Ahy_B03g067739, Ahy_A07g031750, Ahy_A06g028160, Ahy_A02g007379, Ahy_A02g009005
Mixed, incl. Protein kinase inhibitor activity, and F-box domain: Ahy_B09g095094, Ahy_B05g074050, Ahy_B03g064529, Ahy_B03g067739, Ahy_A02g009005
Mixed, incl. FCERI mediated MAPK activation, and Reverse transcriptase zinc-binding domain: A0A444WQ87, Ahy_B10g100292, Ahy_B09g096011, Ahy_B08g091349, Ahy_B08g093878, Ahy_B06g080505, Ahy_B06g080767, Ahy_B06g082844, Ahy_B06g084837, Ahy_B06g085114, Ahy_B05g075086, Ahy_B03g066663, Ahy_B02g060012, Ahy_B01g057104, Ahy_A09g041389, Ahy_A08g040608, Ahy_A05g024328, Ahy_A03g010852, Ahy_A03g016872, Ahy_A01g004530
Mixed, incl. FCERI mediated MAPK activation, and Reverse transcriptase zinc-binding domain: A0A444WQ87, Ahy_B10g100292, Ahy_B09g096011, Ahy_B08g091349, Ahy_B06g080505, Ahy_B06g080767, Ahy_B06g082844, Ahy_B06g084837, Ahy_B06g085114, Ahy_B03g066663, Ahy_B01g057104, Ahy_A05g024328, Ahy_A01g004530
